Carbon fixation pathways in prokaryotes - Roseburia hominis
KEGG pathway rho00720
Organism: Roseburia hominis (Prokaryotes > Bacteria > Clostridia > Roseburia)
Genes are placed on KEGG's reference pathway by orthology. The organism may not use every step.
Class: Metabolism > Energy metabolism

Carbon fixation is an important pathway for autotrophs living in various environments. Plants and cyanobacteria fix CO2 as organic compounds using solar energy mainly by the reductive pentose phosphate cycle (also called Calvin cycle, Calvin-Benson cycle, or Calvin-Benson-Bassham cycle). There are, at least, five additional carbon fixation pathways known to exist in autotrophic bacteria and archaea, which differ in reducing compounds, energy source, and oxygen sensitivity of enzymes. (i) The reductive citric acid cycle (Arnon-Buchanan cycle) is found in microaerophiles and anaerobes, such as green sulfur bacteria. In one complete turn of this cycle, four molecules of CO2 are fixed by the enzymes that are sensitive to oxygen, resulting in the production of one molecule of oxaloacetate, which is itself an intermediate of the cycle. (ii) The reductive acetyl-CoA pathway (Wood-Ljungdahl pathway) is found in strictly anaerobic bacteria and archaea (Proteobacteria, Planctomycetes, Spirochaetes, and Euryarchaeota), some of which are methane-forming. A bifunctional enzyme, carbon monoxide dehydrogenase/acetyl-CoA synthase, catalyzes the reactions from CO2 to CO and from CO2 to a methyl group, and then to generate acetyl-CoA. (iii) The 3-hydroxypropionate bicycle is found in some green non-sulphur bacteria of the family Chloroflexaceae. In one complete turn of this bicycle, three molecules of bicarbonate are converted into one molecule of pyruvate. In addition, this bicycle provides the secondary benefit of useful intermediates for biosynthesis: acetyl-CoA, glyoxylate, and succinyl-CoA. (iv) The hydroxypropionate-hydroxybutyrate cycle is found in aerobic Crenarchaeota, Acidianus, Metallosphaera, and Sulfolobales. Some of the intermediates and the carboxylation reactions are the same as in the 3-hydroxypropionate bicycle. One complete turn of this cycle generates two molecules of acetyl-CoA, one of which is reutilized in the the cycle and the other is removed for cell material biosynthesis. (v) The dicarboxylate-hydroxybutyrate cycle was named after its intermediates: succinate (a kind of dicarboxylate) and hydroxybutyrate. This cycle has been found only in Ignicoccus hospitals, a strictly anaerobic hyperthermophilic archaea. Recent genome study suggests that this cycle may exist in Desulfurococcales (to which Ignicoccus belongs) and Thermoproteales (a taxon close to the origin of archaea). The first half of the cycle, from acetyl-CoA to succinate-CoA, corresponds to the reductive citric acid cycle and the latter half of the cycle, from succinate-CoA to two molecules of acetyl-CoA, corresponds to the hydroxypropionate-hydroxybutyrate cycle.

Phosphate acetyltransferase-acetate kinase pathway, acetyl-CoA => acetate (module M00579, complete in this genome)
(1) Acetyl-CoA <=> Acetyl phosphate. Acetyl-CoA + Orthophosphate <=> CoA + Acetyl phosphate (R00230, EC 2.3.1.8). Catalysed by phosphate acetyltransferase: RHOM_14390.
(2) Acetyl phosphate <=> Acetate. ATP + Acetate <=> ADP + Acetyl phosphate (R00315, EC 2.7.2.1). Catalysed by acetate kinase: RHOM_09880.

Further reactions
- Fumarate <=> (S)-Malate. (S)-Malate <=> Fumarate + H2O (R01082, EC 4.2.1.2). Catalysed by fumarate hydratase subunit alpha: RHOM_00065; fumarate hydratase subunit beta: RHOM_00070.
- Acetoacetyl-CoA => Acetyl-CoA. 2 Acetyl-CoA <=> CoA + Acetoacetyl-CoA (R00238, EC 2.3.1.9). Catalysed by acetyl-CoA C-acetyltransferase: RHOM_02765.
- Acetyl-CoA => Pyruvate. 2 Reduced ferredoxin + Acetyl-CoA + CO2 + 2 H+ <=> 2 Oxidized ferredoxin + Pyruvate + CoA (R01196, EC 1.2.7.1). Catalysed by pyruvate ferredoxin oxidoreductase alpha subunit: RHOM_00305; pyruvate ferredoxin oxidoreductase gamma subunit: RHOM_00310; pyruvate-ferredoxin/flavodoxin oxidoreductase: RHOM_04835.
- Acetyl-CoA => Pyruvate. Pyruvate + CoA + Oxidized flavodoxin <=> Acetyl-CoA + CO2 + Reduced flavodoxin (R10866, EC 1.2.8.1). Catalysed by pyruvate-ferredoxin/flavodoxin oxidoreductase: RHOM_04835.
- Pyruvate => Phosphoenolpyruvate. ATP + Pyruvate + Orthophosphate <=> AMP + Phosphoenolpyruvate + Diphosphate (R00206, EC 2.7.9.1). Catalysed by pyruvate, orthophosphate dikinase: RHOM_06305.
- 2-Oxoglutarate => Isocitrate. Isocitrate + NADP+ <=> 2-Oxoglutarate + CO2 + NADPH + H+ (R00267, EC 1.1.1.42). Catalysed by isocitrate dehydrogenase: RHOM_07865.
- Formate + Tetrahydrofolate => 10-Formyltetrahydrofolate. Tetrahydrofolate + Formate + ATP <=> ADP + Orthophosphate + 10-Formyltetrahydrofolate (R00943, EC 6.3.4.3). Catalysed by formate--tetrahydrofolate ligase: RHOM_07810.
- 10-Formyltetrahydrofolate => 5,10-Methenyltetrahydrofolate. 5,10-Methenyltetrahydrofolate + H2O <=> 10-Formyltetrahydrofolate + H+ (R01655, EC 3.5.4.9). Catalysed by methylenetetrahydrofolate dehydrogenase (NADP+) / methenyltetrahydrofolate cyclohydrolase: RHOM_07805.
- 5,10-Methenyltetrahydrofolate => 5,10-Methylenetetrahydrofolate. 5,10-Methylenetetrahydrofolate + NADP+ <=> 5,10-Methenyltetrahydrofolate + NADPH (R01220, EC 1.5.1.5). Catalysed by methylenetetrahydrofolate dehydrogenase (NADP+) / methenyltetrahydrofolate cyclohydrolase: RHOM_07805.
- 5,10-Methylenetetrahydrofolate => 5-Methyltetrahydrofolate. 5-Methyltetrahydrofolate + NAD+ <=> 5,10-Methylenetetrahydrofolate + NADH + H+ (R07168, EC 1.5.1.54). Catalysed by methylenetetrahydrofolate reductase (NADH): RHOM_06380.

Modules complete in this genome
- Phosphate acetyltransferase-acetate kinase pathway, acetyl-CoA => acetate (M00579)
